# Map1lc3a
Organism: Rattus norvegicus (translated from human by orthology)
Evidence: text mining, prediction, high-throughput screens or automatic expansion of pathway diagrams; not curated as such by hand
Identifier: Q6XVN8
Protein name: Microtubule-associated protein 1 light chain 3 alpha

Text-mined or predicted regulation:
1. A6HC66 regulates transcription of Map1lc3a [PAZAR, DoRothEA confidence D; PMID 21447827]
2. Hbp1 induces transcription of Map1lc3a [ExTRI; PMID 21864037]
3. Peg3 induces transcription of Map1lc3a [ExTRI; PMID 23798385]
4. Transcription factors without a cited paper, each regulates transcription of Map1lc3a: E2f4 [PAZAR, DoRothEA confidence D]; Fos [HOCOMOCO, PAZAR, DoRothEA confidence C]